Coenzyme A biosynthesis in Cellulomonas algicola

Class: Cofactor biosynthesis. Proteins placed by automatic annotation (unreviewed entries).

Sub-pathway: CoA from (R)-pantothenate
Step 1 of 5: pantothenate kinase (EC 2.7.1.33). Genes: coaA (CTKZ_12750, A0A401UYE6)
  (R)-pantothenate + ATP = (R)-4'-phosphopantothenate + ADP + H(+) [RHEA:16373]
Step 3 of 5: phosphopantothenoylcysteine decarboxylase (EC 4.1.1.36); phosphopantothenate--cysteine ligase (CTP) (EC 6.3.2.5). Genes: coaBC (CTKZ_25320, A0A401V227)
  N-[(R)-4-phosphopantothenoyl]-L-cysteine + H(+) = (R)-4'-phosphopantetheine + CO2 [RHEA:16793]
  (R)-4'-phosphopantothenate + L-cysteine + CTP = N-[(R)-4-phosphopantothenoyl]-L-cysteine + CMP + diphosphate + H(+) [RHEA:19397]
Step 4 of 5: pantetheine-phosphate adenylyltransferase (EC 2.7.7.3). Genes: coaD (CTKZ_32270, A0A401V446)
  (R)-4'-phosphopantetheine + ATP + H(+) = 3'-dephospho-CoA + diphosphate [RHEA:19801]
Step 5 of 5: dephospho-CoA kinase (EC 2.7.1.24). Genes: coaE (CTKZ_07630, A0A401UX11)
  3'-dephospho-CoA + ATP = ADP + CoA + H(+) [RHEA:18245]
